Organism: Prunus mume
Source: PlantRegMap
Method: promoter scan with the factor's binding motif, no further support

Genes with the motif in their promoter (199):
LOC103342678, LOC103320555, LOC103324623, LOC103338518, LOC103331117, LOC103319174, LOC103325112, LOC103323480, LOC103321418, LOC103323337, LOC103319732, LOC103320680, LOC103340579, LOC103340531, LOC103335437, LOC103335321, LOC103329977, LOC103339387, LOC103320883, LOC103323183, TRNAP-AGG, LOC103320576, LOC103326795, LOC103321343, LOC103329376,
LOC103337819, LOC103341771, LOC103328995, LOC103319607, LOC103340939, LOC103320969, LOC103323672, LOC103342296, LOC103343151, LOC103339233, LOC103318605, LOC103342557, LOC103339201, LOC103331262, LOC103331490, LOC103336315, LOC107881867, LOC103322133, LOC103320160, TRNAH-GUG, LOC107880752, LOC103322382, LOC103339110, LOC103338990, LOC103336079,
LOC103344561, LOC103341095, LOC103344579, LOC103331316, LOC103319275, LOC103333149, LOC103328047, LOC103340331, LOC103329978, LOC103330233, LOC103340907, LOC103335749, LOC103326854, LOC103328138, LOC107880143, LOC103327809, LOC103333746, LOC107880393, LOC103332650, LOC103325609, LOC103340549, LOC107881355, LOC103318631, TRNAK-CUU, LOC103336168,
LOC103331919, TRNAS-AGA, LOC103318567, LOC103342610, LOC103342010, LOC103320744, LOC103337688, LOC103320714, LOC103333684, LOC103339418, LOC103319304, LOC103344523, LOC103324019, LOC103331347, LOC103322574, LOC103337069, LOC107881002, LOC103335861, LOC103338776, LOC103321733, LOC103340344, LOC103338110, LOC103338469, LOC103328666, LOC103318991,
LOC103327914, LOC103325393, LOC103319382, LOC103323571, LOC107880808, LOC103332547, LOC103344134, LOC103325316, LOC103333798, LOC103326298, LOC103320616, LOC103321815, LOC103323391, LOC103324451, LOC103330310, LOC103331427, LOC103343348, LOC103338472, LOC103327857, LOC103339909, LOC103335887, LOC103326618, LOC103322052, LOC103320897, LOC103332740,
LOC103342305, LOC103335613, LOC103328265, LOC103328924, LOC103342719, LOC103337527, LOC103336264, LOC107880135, LOC103340537, LOC107881863, LOC103329362, LOC103322429, LOC103333777, LOC103326606, LOC103322469, LOC103321218, LOC103340716, LOC103320116, LOC107880144, LOC103321001, LOC103335898, LOC103340125, LOC103341011, LOC103330951, LOC103334826,
LOC103334087, LOC103340425, LOC103330713, LOC103339325, LOC107880258, LOC103331133, LOC103320394, LOC103340020, LOC103341495, LOC103340109, LOC103324098, LOC103342522, LOC103328329, LOC103339483, LOC103325926, LOC103336611, LOC103318638, LOC103320182, LOC103344625, LOC103332133, LOC103325541, LOC103342652, TRNAY-GUA, LOC103332064, LOC103338056,
LOC103340110, LOC103333148, LOC103340875, LOC103324484, LOC103340607, LOC103338958, LOC103326381, LOC103326528, LOC103326613, LOC103340046, LOC103320042, LOC103319306, LOC103326961, LOC103337009, LOC103329502, LOC103342660, LOC103319785, LOC107882005, LOC103331453, LOC103339217, LOC103325237, LOC103320986, LOC103321482, LOC103342800

Regulon: LOC103333076 targets
